Organism: Geodermatophilus normandii. Proteins placed by automatic annotation (unreviewed entries).

Sub-pathway: (S)-allantoin from urate
Step 1 of 3: factor independent urate hydroxylase (EC 1.7.3.3). Genes: JD79_01217 (A0A317QGL4)
  urate + O2 + H2O = 5-hydroxyisourate + H2O2 [RHEA:21368]

Pathway: urate degradation (purine metabolism) in Geodermatophilus normandii.
